Organism: Flavobacterium rivuli WB 3.3-2 = DSM 21788. Proteins placed by automatic annotation (unreviewed entries).

Member: tRNA (guanine(46)-N(7))-methyltransferase (EC 2.1.1.33). Genes: trmB (Q765_06525, A0A0A2M3V2)
  guanosine(46) in tRNA + S-adenosyl-L-methionine = N(7)-methylguanosine(46) in tRNA + S-adenosyl-L-homocysteine [RHEA:42708]

Pathway: N(7)-methylguanine-tRNA biosynthesis (trna modification) in Flavobacterium rivuli WB 3.3-2 = DSM 21788.
